Pathway: Sphingolipid metabolism - Acidocella sp. MX-AZ03
KEGG pathway acim00600
Organism: Acidocella sp. MX-AZ03 (Prokaryotes > Bacteria > Alphaproteobacteria > Acidocella)
Genes are placed on KEGG's reference pathway by orthology. The organism may not use every step.
Class: Metabolism > Lipid metabolism

Reactions:
- 3-Dehydrosphinganine => Oxidized ceramide. 3-Dehydrosphinganine + Acyl-CoA <=> Oxidized ceramide + CoA (R13552, EC 2.3.1.-). Catalysed by bacterial ceramide synthase: GT370_16785.
- Oxidized ceramide <=> Dihydroceramide (R13564, EC 1.-.-.-). Catalysed by ceramide reductase: GT370_16800.
